Type III secretion system in Opitutaceae bacterium TAV5

Genome GCA_000242935.3 (Verrucomicrobiota); 3 of 37 orthologous groups present.

- SctL, Flagellar biosynthesis/Type III secretion system stator protein FliH/YscL/OrgB/HrpE, SctL family (COG1317): OPIT5_24840 (AHF92943.1, 212 aa)
- SctN, Flagellar biosynthesis/Type III secretion system ATPase FliI/YscN/InvC/EscN, SctN family (COG1157): OPIT5_24845 (AHF92944.1, 441 aa)
- SctQ, Flagellar biosynthesis/Type III secretion system protein FliN/YscQ/SpaO/HrcQ, SctQ family (COG1886): OPIT5_24885 (AHF92952.1, 92 aa)
Not found in this genome: FlgN (COG3418), MltE (COG0741), LcrH (COG6021), LcrQ (COG6030), SctA (COG6009), SctB (COG6010), SctD (COG6011), SctE (COG5613), SctF (COG6012), SctG (COG3126), SctI (COG6013), SctJ (COG4669), SctK (COG6014), SctO (COG6015), SctP (COG6016), SctR (COG4790), SctS (COG4794), SctT (COG4791), SctU (COG4792), SctV (COG4789), SctW (COG6017), SycN (COG6023), TyeA (COG6024), YlqH (COG2257), YopE (COG6025), YopH (COG5599), YopM (COG4886), YopP (COG6026), YopR (COG6028), YopT (COG6029), YscB (COG6020), YscE (COG6019), YscG (COG6018), YscX (COG6022)
